# Protein modification > lipidation > glycophosphatidylinositol (GPI) anchor addition > GPI transamidase complex > component PIG-T

Organism: Arabidopsis thaliana
Source: MapMan bin assignment (MapMan store resource 532)

Genes assigned to this bin (1):
- AT3G07140 (GPI transamidase component Gpi16 subunit family protein)

Identifier: 18.3.4.2.3
Parent bin: Protein modification > lipidation > glycophosphatidylinositol (GPI) anchor addition > GPI transamidase complex
